Minicystis-rosea (paromita98/RECONSTRUCTION-OF-GENOME-SCALE-METABOLIC-MODEL): L-glutamate degradation II
Organism: Minicystis rosea
8 reactions and 3 genes.

1. L-Aspartate:2-oxoglutarate aminotransferase (rxn00260_c0), EC 2.6.1.1
   2-Oxoglutarate + L-Aspartate ⇌ L-Glutamate + Oxaloacetate  (cytosol)
   Genes: NZ_CP016211_1_1309306_1310451

2. L-Phenylalanine:2-oxoglutarate aminotransferase (rxn00493_c0), EC 2.6.1.1, 2.6.1.57, 2.6.1.27
   2-Oxoglutarate + L-Phenylalanine ⇌ L-Glutamate + Phenylpyruvate  (cytosol)
   Genes: NZ_CP016211_1_1309306_1310451

3. L-Tyrosine:2-oxoglutarate aminotransferase (rxn00527_c0), EC 2.6.1.1
   2-Oxoglutarate + L-Tyrosine ⇌ L-Glutamate + p-hydroxyphenylpyruvate  (cytosol)
   Genes: NZ_CP016211_1_1309306_1310451

4. L-Cysteine:2-oxoglutarate aminotransferase (rxn00647_c0), EC 2.6.1.1
   2-Oxoglutarate + L-Cysteine ⇌ L-Glutamate + Mercaptopyruvate  (cytosol)
   Genes: NZ_CP016211_1_1309306_1310451

5. L-Cysteate:2-oxoglutarate aminotransferase (rxn01757_c0), EC 2.6.1.1
   2-Oxoglutarate + L-Cysteate ⇌ L-Glutamate + 3-Sulfopyruvate  (cytosol)
   Genes: NZ_CP016211_1_1309306_1310451

6. 3-Sulfino-L-alanine:2-oxoglutarate aminotransferase (rxn01906_c0), EC 2.6.1.1
   2-Oxoglutarate + 3-Sulfinoalanine ⇌ L-Glutamate + 3-Sulfinopyruvate  (cytosol)
   Genes: NZ_CP016211_1_1309306_1310451

7. L-erythro-4-Hydroxyglutamate:2-oxoglutarate aminotransferase (rxn15507_c0), EC 2.6.1.1
   2-Oxoglutarate + (2S,4R)-2-amino-4-hydroxypentanedioate ⇌ L-Glutamate + (2R)-2-hydroxy-4-oxopentanedioate  (cytosol)
   Genes: NZ_CP016211_1_1309306_1310451

8. L-Aspartate ammonia-lyase (rxn00347_c0), EC 4.3.1.1
   L-Aspartate → NH3 + Fumarate  (cytosol)
   Genes: NZ_CP016211_1_11113105_11111723 or NZ_CP016211_1_1559121_1557742

Genes: NZ_CP016211_1_1309306_1310451, NZ_CP016211_1_11113105_11111723, NZ_CP016211_1_1559121_1557742